L-methionine biosynthesis via de novo pathway in Campylobacter showae RM3277

Class: Amino-acid biosynthesis. Proteins placed by automatic annotation (unreviewed entries).

Sub-pathway: L-homoserine from L-aspartate
Step 1 of 3: aspartate kinase (EC 2.7.2.4). Genes: CAMSH0001_1540 (C6RCV4)
  L-aspartate + ATP = 4-phospho-L-aspartate + ADP [RHEA:23776]
Step 2 of 3: aspartate-semialdehyde dehydrogenase (EC 1.2.1.11). Genes: asd (CAMSH0001_1711, C6REX7)
  L-aspartate 4-semialdehyde + phosphate + NADP(+) = 4-phospho-L-aspartate + NADPH + H(+) [RHEA:24284]
Step 3 of 3: homoserine dehydrogenase (EC 1.1.1.3). Genes: CAMSH0001_1892 (C6RE00)
  L-homoserine + NADP(+) = L-aspartate 4-semialdehyde + NADPH + H(+) [RHEA:15761]

Sub-pathway: L-methionine from L-homocysteine (MetE route)
Step 1 of 1: 5-methyltetrahydropteroyltriglutamate--homocysteine S-methyltransferase (EC 2.1.1.14). Genes: metE (CAMSH0001_0196, C6RJ94)
  5-methyltetrahydropteroyltri-L-glutamate + L-homocysteine = tetrahydropteroyltri-L-glutamate + L-methionine [RHEA:21196]

Sub-pathway: O-acetyl-L-homoserine from L-homoserine
Step 1 of 1: homoserine O-acetyltransferase (EC 2.3.1.31). Genes: metX (CAMSH0001_0552, C6RFP6)
  L-homoserine + acetyl-CoA = O-acetyl-L-homoserine + CoA [RHEA:13701]
